Pathway: Glycosylphosphatidylinositol (GPI)-anchor biosynthesis - Watersipora subatra (red ripple bryozoan)
KEGG pathway wsb00563
Organism: Watersipora subatra (red ripple bryozoan) (Eukaryotes > Animals > other Protostomes > Bryozoa)
The steps and any description are KEGG's general ones. This genome's genes are matched to them by orthology.
Only part of this genome's gene assignments is listed here.
Class: Metabolism > Glycan biosynthesis and metabolism

[Genes]
* 137386046: GPI-anchor transamidase subunit K [K05290]
